Organism: Flavobacterium psychrotolerans. Proteins placed by automatic annotation (unreviewed entries).

Sub-pathway: UDP from UMP (UMPK route)
Step 1 of 1: UMP kinase (EC 2.7.4.22). Genes: pyrH (DB895_03710, A0A2U1JNR8)
  UMP + ATP = UDP + ADP [RHEA:24400]

Sub-pathway: CTP from UDP
Step 2 of 2: CTP synthase (glutamine hydrolyzing) (EC 6.3.4.2). Genes: pyrG (DB895_01500, A0A2U1JQG1)
  UTP + L-glutamine + ATP + H2O = CTP + L-glutamate + ADP + phosphate + 2 H(+) [RHEA:26426]
  L-glutamine + H2O = L-glutamate + NH4(+) [RHEA:15889]
  UTP + NH4(+) + ATP = CTP + ADP + phosphate + 2 H(+) [RHEA:16597]

Pathway: CTP biosynthesis via de novo pathway (pyrimidine metabolism) in Flavobacterium psychrotolerans.
